MapMan bin: Cell cycle organisation > DNA replication > elongation > DNA-tracking platform > PCNA sliding clamp loader complex > component RFC3
Species: Eragrostis curvula
Database: MapMan bin assignment (PLAZA 5.0)
Identifier: 13.2.3.4.2.3
Parent bin: Cell cycle organisation > DNA replication > elongation > DNA-tracking platform > PCNA sliding clamp loader complex

Genes assigned to this bin (1):
- EJB05_04117
